Lipoprotein biosynthesis (diacylglyceryl transfer) in Corynebacterium spheniscorum

Class: Protein modification. Proteins placed by automatic annotation (unreviewed entries).

Member: phosphatidylglycerol--prolipoprotein diacylglyceryl transferase (EC 2.5.1.145). Genes: lgt (SAMN05660282_00719, A0A1I2RE05)
  L-cysteinyl-[prolipoprotein] + a 1,2-diacyl-sn-glycero-3-phospho-(1'-sn-glycerol) = an S-1,2-diacyl-sn-glyceryl-L-cysteinyl-[prolipoprotein] + sn-glycerol 1-phosphate + H(+) [RHEA:56712]
